Organism: Gossypium hirsutum
Source: MapMan bin assignment (PLAZA 5.0)

Genes assigned to this bin (2):
- Gohir.A07G172400
- Gohir.D07G179200

MapMan bin: Protein modification > phosphorylation > protein serine/threonine phosphatase superfamily > PPP Fe-Zn-dependent phosphatase families > PP7-class phosphatase
Identifier: 18.4.25.1.6
Parent bin: Protein modification > phosphorylation > protein serine/threonine phosphatase superfamily > PPP Fe-Zn-dependent phosphatase families
